Protein processing in endoplasmic reticulum - Triticum urartu (red wild einkorn wheat)
KEGG pathway tua04141
Organism: Triticum urartu (red wild einkorn wheat) (Eukaryotes > Plants > Monocots > Grass family)
Genes are placed on KEGG's reference pathway by orthology. The organism may not use every step.
Class: Genetic Information Processing > Folding, sorting and degradation

## Interactions and regulation (reference wiring, genes placed by orthology)
  Key: -> activation, -| inhibition, => induced expression, =| repressed expression, --- binding, -+- dissociation, ..> indirect effect, -/- lost interaction, ... state change.
  LOC125511228 group (LOC125511228, LOC125529775, LOC125544474, LOC125535894) --- ERMO2/LOC125508483/LOC125550878; 125543782 [SAR1]
  125550525 [ERO1L] -> UNE5 group (UNE5, LOC125513650, 125513891 [PDIA1], LOC125514607, LOC125515445, LOC125516313, LOC125521066, 125524786 [PDIA1], LOC125538296, LOC125538341, LOC125550776, 125509523 [PDIA6])
  PUX2/125550614 [UBXN1_4] --- 125514005 [VCP] group (125514005 [VCP], 125514576 [VCP], 125546727 [VCP], 125548170 [VCP], 125552658 [VCP], 125552661 [VCP])
  125514805 [NPLOC4]/125515937 [NPLOC4] --- 125514005 [VCP] group; 125517116 [UFD1] group (125517116 [UFD1], 125539315 [UFD1], 125546581 [UFD1], 125546582 [UFD1], 125546583 [UFD1])

## Genes
  125545753: mannosyl-oligosaccharide glucosidase GCS1-like [K01228; EC 3.2.1.106]
  125539559: mannosyl-oligosaccharide 1,2-alpha-mannosidase MNS1-like isoform X1 [K01230; EC 3.2.1.113]
  PNG1 (125537121): peptide-N(4)-(N-acetyl-beta- glucosaminyl)asparagine amidase [K01456; EC 3.5.1.52]
  125506362: S-phase kinase-associated protein 1 [K03094]
  125507325: S-phase kinase-associated protein 1 [K03094]
  125511182: S-phase kinase-associated protein 1 [K03094]
  125515798: S-phase kinase-associated protein 1 [K03094]
  125515996: S-phase kinase-associated protein 1 [K03094]
  125519375: S-phase kinase-associated protein 1 [K03094]
  125520649: S-phase kinase-associated protein 1 [K03094]
  125522536: S-phase kinase-associated protein 1 [K03094]
  125527437: S-phase kinase-associated protein 1 [K03094]
  125528147: S-phase kinase-associated protein 1 [K03094]
  125530174: S-phase kinase-associated protein 1 [K03094]
  125532114: S-phase kinase-associated protein 1 [K03094]
  125532804: S-phase kinase-associated protein 1 [K03094]
  125532863: S-phase kinase-associated protein 1 [K03094]
  125534362: S-phase kinase-associated protein 1 [K03094]
  125534411: S-phase kinase-associated protein 1 [K03094]
  125534543: S-phase kinase-associated protein 1 [K03094]
  125534545: S-phase kinase-associated protein 1 [K03094]
  125535971: S-phase kinase-associated protein 1 [K03094]
  125541252: S-phase kinase-associated protein 1 [K03094]
  125547876: S-phase kinase-associated protein 1 [K03094]
  125554337: S-phase kinase-associated protein 1 [K03094]
  125555764: S-phase kinase-associated protein 1 [K03094]
  125555765: S-phase kinase-associated protein 1 [K03094]
  125555998: S-phase kinase-associated protein 1 [K03094]
  125551974: eukaryotic translation initiation factor 2 subunit alpha homolog [K03237]
  125508053: heat shock cognate 70 kDa protein 2-like [K03283]
  125508533: stromal 70 kDa heat shock-related protein, chloroplastic-like [K03283]
  125511154: heat shock cognate 70 kDa protein 2-like [K03283]
  125512740: heat shock cognate 70 kDa protein-like [K03283]
  125516933: heat shock cognate 70 kDa protein-like [K03283]
  125516936: heat shock cognate 70 kDa protein-like [K03283]
  125520704: heat shock 70 kDa protein 4-like [K03283]
  125526595: heat shock cognate 70 kDa protein-like [K03283]
  125530226: heat shock cognate 70 kDa protein 2-like [K03283]
  125531362: heat shock cognate 70 kDa protein-like [K03283]
  125551273: heat shock cognate 70 kDa protein 2 [K03283]
  125552131: heat shock cognate 70 kDa protein-like [K03283]
  125552132: heat shock cognate 70 kDa protein 2-like [K03283]
  125552134: heat shock cognate 70 kDa protein-like [K03283]
  125554841: heat shock 70 kDa protein 7, chloroplastic [K03283]
  125554858: heat shock 70 kDa protein 6, chloroplastic-like [K03283]
  125526625: cullin 1 [K03347]
  125526626: cullin 1 [K03347]
  125528876: cullin 1 [K03347]
  125547690: cullin 1 [K03347]
  125514298: E3 ubiquitin-protein ligase RBX1-like [K03868; EC 2.3.2.32]
  125542236: RING-box protein 1 [K03868; EC 2.3.2.32]
  125509721: heat shock protein 81-3 [K04079]
  125519667: heat shock protein 81-1 [K04079]
  LOC125512459 (125512459): ubiquitin domain-containing protein DSK2a-like [K04523]
  125512810: ubiquitin domain-containing protein DSK2a-like [K04523]
  125512822: ubiquitin domain-containing protein DSK2a-like [K04523]
  LOC147973675 (147973675): ubiquilin [K04523]
  125525967: ubiquitin-conjugating enzyme E2 34-like isoform X1 [K04554; EC 2.3.2.23]
  125525990: ubiquitin-conjugating enzyme E2 34-like isoform X1 [K04554; EC 2.3.2.23]
  RSW3 (125552481): probable glucan 1,3-alpha-glucosidase [K05546; EC 3.2.1.207]
  125515862: ubiquitin-conjugating enzyme E2 28-like [K06689; EC 2.3.2.23]
  125518900: uncharacterized protein LOC125518900 [K06689; EC 2.3.2.23]
  125521707: ubiquitin-conjugating enzyme E2-17 kDa-like [K06689; EC 2.3.2.23]
  125522439: ubiquitin-conjugating enzyme E2-17 kDa-like [K06689; EC 2.3.2.23]
  125525945: ubiquitin-conjugating enzyme E2 28 [K06689; EC 2.3.2.23]
  125544263: ubiquitin-conjugating enzyme E2 5A [K06689; EC 2.3.2.23]
  125545136: ubiquitin-conjugating enzyme E2-17 kDa-like [K06689; EC 2.3.2.23]
  125545143: ubiquitin-conjugating enzyme E2-17 kDa-like [K06689; EC 2.3.2.23]
  STT3A (125527705): dolichyl-diphosphooligosaccharide--protein glycosyltransferase subunit STT3A [K07151; EC 2.4.99.18]
  STT3B (125540294): dolichyl-diphosphooligosaccharide--protein glycosyltransferase subunit STT3B [K07151; EC 2.4.99.18]
  125544629: dolichyl-diphosphooligosaccharide--protein glycosyltransferase subunit STT3A-like isoform X1 [K07151; EC 2.4.99.18]
  125512990: protein transport protein SEC61 subunit gamma and related proteins [K07342]
  125513197: protein transport protein SEC61 subunit gamma and related proteins [K07342]
  125522655: protein transport protein SEC61 subunit gamma and related proteins [K07342]
  125525738: protein transport protein SEC61 subunit gamma and related proteins [K07342]
  125525834: protein transport protein SEC61 subunit gamma and related proteins [K07342]
  125525964: protein transport protein SEC61 subunit gamma and related proteins [K07342]
  125526495: protein transport protein SEC61 subunit gamma and related proteins [K07342]
  125531894: protein transport protein SEC61 subunit gamma and related proteins [K07342]
  125533674: protein transport protein SEC61 subunit gamma and related proteins [K07342]
  125536716: protein transport protein SEC61 subunit gamma and related proteins [K07342]
  125537459: protein transport protein SEC61 subunit gamma and related proteins [K07342]
  125540780: protein transport protein SEC61 subunit gamma and related proteins [K07342]
  125543782: GTP-binding protein SAR1A-like [K07953; EC 3.6.5.-]
  125512760: calnexin [K08054]
  125512812: calnexin [K08054]
  125540233: calreticulin [K08057]
  125554324: calreticulin [K08057]
  PSL4 (125530883): protein kinase C substrate 80K-H [K08288]
  S1P (125521694): subtilisin-like protease SBT6.1 isoform X1 [K08653; EC 3.4.21.112]
  LOC125515275 (125515275): serine/threonine-protein kinase/endoribonuclease IRE1-like isoform X1 [K08852; EC 2.7.11.1, 3.1.26.-]
  LOC125506971 (125506971): protein transport protein SEC61 subunit beta [K09481]
  LOC125543852 (125543852): protein transport protein SEC61 subunit beta [K09481]
  LOC125551184 (125551184): protein transport protein SEC61 subunit beta [K09481]
  LOC147967506 (147967506): protein transport protein SEC61 subunit beta [K09481]
  LOC147971273 (147971273): protein transport protein SEC61 subunit beta [K09481]
  125514322: hypoxia up-regulated 1 [K09486]
  HSP89.1 (125508216): heat shock protein 90-6, mitochondrial-like [K09487]
  SHD (125529657): endoplasmin homolog isoform X1 [K09487]
  125530487: heat shock protein 90-5, chloroplastic [K09487]
  125506384: heat shock 70 kDa protein BIP2-like [K09490; EC 5.6.1.10]
  125506386: heat shock 70 kDa protein BIP2-like [K09490; EC 5.6.1.10]
  125522583: heat shock 70 kDa protein BIP5-like [K09490; EC 5.6.1.10]
  125529284: luminal-binding protein 2 isoform X1 [K09490; EC 5.6.1.10]
  125540413: heat shock 70 kDa protein BIP5-like [K09490; EC 5.6.1.10]
  125540416: heat shock 70 kDa protein BIP5-like [K09490; EC 5.6.1.10]
  125556418: heat shock 70 kDa protein BIP5-like [K09490; EC 5.6.1.10]
  LOC125510854 (125510854): dnaJ protein homolog [K09503]
  LOC125514028 (125514028): chaperone protein dnaJ A6-like isoform X1 [K09503]
  LOC125529046 (125529046): dnaJ protein homolog 2 [K09503]
  ATERDJ3B (125550820): DnaJ homolog subfamily B member 11 [K09517]
  P58IPK (125546430): DnaJ homolog subfamily C member 3 [K09523]
  ATERDJ2A (125537860): translocation protein SEC63 [K09540]
  CHIP (125520580): E3 ubiquitin-protein ligase CHIP [K09561; EC 2.3.2.27]
  125542311: E3 ubiquitin-protein ligase CHIP-like [K09561; EC 2.3.2.27]
  LOC125509990 (125509990): hsp70-interacting protein [K09562]
  FES1A (125511216): hsp70-interacting protein [K09562]
  LOC125552171 (125552171): hsp70-interacting protein [K09562]
  LOC125513650 (125513650): protein disulfide isomerase-like 5-3 [K09580; EC 5.3.4.1]
  125513891: protein disulfide isomerase-like 1-4 [K09580; EC 5.3.4.1]
  LOC125514607 (125514607): protein disulfide isomerase-like 1-4 [K09580; EC 5.3.4.1]
  LOC125515445 (125515445): protein disulfide isomerase-like 1-4 [K09580; EC 5.3.4.1]
  LOC125516313 (125516313): protein disulfide isomerase-like 1-4 [K09580; EC 5.3.4.1]
  LOC125521066 (125521066): protein disulfide isomerase-like 1-5 [K09580; EC 5.3.4.1]
  125524786: protein disulfide isomerase-like 5-2 [K09580; EC 5.3.4.1]
  LOC125538296 (125538296): protein disulfide isomerase-like 5-2 [K09580; EC 5.3.4.1]
  LOC125538341 (125538341): protein disulfide isomerase-like 1-2 isoform X1 [K09580; EC 5.3.4.1]
  LOC125550776 (125550776): protein disulfide-isomerase [K09580; EC 5.3.4.1]
  125509523: protein disulfide isomerase-like 2-3 [K09584; EC 5.3.4.1]
  UNE5 (125550748): protein disulfide isomerase-like 2-1 [K09584; EC 5.3.4.1]
  LOC125514630 (125514630): ER degradation enhancer, mannosidase alpha-like 1 [K10084]
  125544965: ER degradation enhancer, mannosidase alpha-like 2 [K10085]
  OS9 (125521164): protein OS-9 [K10088]
  125520784: ubiquitin-conjugating enzyme E2 7-like [K10575; EC 2.3.2.23]
  125545242: ubiquitin-conjugating enzyme E2 7 [K10575; EC 2.3.2.23]
  UBC32 (125551834): ubiquitin-conjugating enzyme E2 32 [K10578; EC 2.3.2.23]
  125520839: probable ubiquitin conjugation factor E4 [K10597; EC 2.3.2.27]
  125527421: probable ubiquitin conjugation factor E4 [K10597; EC 2.3.2.27]
  125528416: ERAD-associated E3 ubiquitin-protein ligase HRD1-like [K10601; EC 2.3.2.27]
  LOC125537156 (125537156): E3 ubiquitin protein ligase RIN2-like [K10636; EC 2.3.2.36]
  125523477: probable E3 ubiquitin ligase SUD1 [K10661; EC 2.3.2.27]
  125523967: probable E3 ubiquitin ligase SUD1 [K10661; EC 2.3.2.27]
  125524091: probable E3 ubiquitin ligase SUD1 [K10661; EC 2.3.2.27]
  CER9 (125529174): probable E3 ubiquitin ligase SUD1 isoform X1 [K10661; EC 2.3.2.27]
  125533212: probable E3 ubiquitin ligase SUD1 [K10661; EC 2.3.2.27]
  125506875: E3 ubiquitin-protein ligase RNF5-like [K10666; EC 2.3.2.27]
  125517652: E3 ubiquitin-protein ligase RNF5-like [K10666; EC 2.3.2.27]
  125521625: uncharacterized protein LOC125521625 [K10666; EC 2.3.2.27]
  125527213: E3 ubiquitin-protein ligase RNF185-like [K10666; EC 2.3.2.27]
  125539057: E3 ubiquitin-protein ligase RMA1H1-like [K10666; EC 2.3.2.27]
  125539062: E3 ubiquitin-protein ligase RMA1H1-like [K10666; EC 2.3.2.27]
  125545191: uncharacterized protein LOC125545191 [K10666; EC 2.3.2.27]
  125546939: E3 ubiquitin-protein ligase RNF5-like [K10666; EC 2.3.2.27]
  125550246: E3 ubiquitin-protein ligase RNF5-like [K10666; EC 2.3.2.27]
  RAD23D (125509302): probable ubiquitin receptor RAD23 isoform X1 [K10839]
  RAD23B (125516560): ubiquitin receptor RAD23b-like [K10839]
  125519750: ubiquitin receptor RAD23d-like [K10839]
  125550525: ERO1-like protein alpha [K10950; EC 1.8.4.-]
  SCY1 (125508846): protein transport protein SEC61 subunit alpha [K10956]
  EBS1 (125555400): UDP-glucose:glycoprotein glucosyltransferase [K11718; EC 2.4.1.-]
  125513433: translocation protein SEC62 [K12275]
  125528512: dolichyl-diphosphooligosaccharide--protein glycosyltransferase subunit 1B-like [K12666]
  125531009: dolichyl-diphosphooligosaccharide--protein glycosyltransferase subunit 1A [K12666]
  125540524: dolichyl-diphosphooligosaccharide--protein glycosyltransferase subunit 1B-like [K12666]
  HAP6 (125545676): dolichyl-diphosphooligosaccharide--protein glycosyltransferase subunit 2 [K12667]
  125520796: dolichyl-diphosphooligosaccharide--protein glycosyltransferase subunit DAD2 [K12668]
  125548378: uncharacterized protein LOC125548378 isoform X1 [K12668]
  DGL1 (125519310): dolichyl-diphosphooligosaccharide--protein glycosyltransferase 48 kDa subunit [K12670]
  125524544: translocon-associated protein subunit alpha [K13249]
  125542736: translocon-associated protein subunit beta [K13250]
  125514005: cell division control protein 48 homolog E-like [K13525]
  125514576: cell division control protein 48 homolog E-like [K13525]
  125546727: cell division control protein 48 homolog D-like [K13525]
  125548170: cell division cycle protein 48 homolog [K13525]
  125552658: cell division control protein 48 homolog E [K13525]
  125552661: cell division control protein 48 homolog E-like [K13525]
  125516046: ubiquitin thioesterase OTU1 [K13719; EC 3.1.2.-]
  125522328: 26.2 kDa heat shock protein, mitochondrial-like [K13993]
  125522329: 26.2 kDa heat shock protein, mitochondrial-like [K13993]
  125522836: 26.2 kDa heat shock protein, mitochondrial-like [K13993]
  125522837: 26.2 kDa heat shock protein, mitochondrial-like [K13993]
  125524353: 26.2 kDa heat shock protein, mitochondrial-like [K13993]
  125542402: 16.9 kDa class I heat shock protein 1 [K13993]
  125542956: 17.5 kDa class II heat shock protein [K13993]
  125542958: 17.5 kDa class II heat shock protein-like [K13993]
  125542960: 17.5 kDa class II heat shock protein-like [K13993]
  125552237: 17.9 kDa class I heat shock protein-like [K13993]
  125553973: 18.1 kDa class I heat shock protein-like [K13993]
  125554011: small heat shock protein, chloroplastic-like [K13993]
  125556241: small heat shock protein, chloroplastic-like [K13993]
  LOC125511228 (125511228): protein transport protein SEC13 [K14004]
  LOC125529775 (125529775): protein transport protein SEC13 [K14004]
  LOC125544474 (125544474): protein transport protein SEC13 [K14004]
  LOC125535894 (125535894): protein transport protein SEC31 [K14005]
  LOC125508483 (125508483): protein transport protein SEC24 [K14007]
  ERMO2 (125534980): protein transport protein SEC24 [K14007]
  LOC125550878 (125550878): protein transport protein SEC24 [K14007]
  PUX2 (125509294): UBX domain-containing protein 6 [K14011]
  125514805: NPL4-like protein [K14015]
  125515937: NPL4-like protein [K14015]
  125517116: ubiquitin fusion degradation protein 1 homolog [K14016]
  125539315: ubiquitin fusion degradation protein 1 homolog [K14016]
  125546581: ubiquitin recognition factor in ER-associated degradation protein 1-like [K14016]
  125546582: ubiquitin recognition factor in ER-associated degradation protein 1-like [K14016]
  125546583: ubiquitin recognition factor in ER-associated degradation protein 1-like [K14016]
  125509145: phospholipase A-2-activating protein [K14018]
  LOC125552221 (125552221): SEL1 protein [K14026]
  125519792: probable dolichyl-diphosphooligosaccharide--protein glycosyltransferase subunit 3 [K19478]
  MNS3 (125551972): mannosyl-oligosaccharide 1,2-alpha-mannosidase MNS3 isoform X1 [K23741; EC 3.2.1.209]
  125550614: UBX domain-containing protein 1/4 [K24348]
  125522121: oligosaccharyltransferase complex subunit ostc-like [K26501]
  125512391: transmembrane protein 258-like isoform X1 [K26502]
  125524622: transmembrane protein 258-like [K26502]
  125521870: dolichyl-diphosphooligosaccharide--protein glycosyltransferase subunit KCP2 [K28202]
